Tricarboxylic acid cycle in Metarhizium robertsii ARSEF 23

Class: Carbohydrate metabolism. Proteins placed by automatic annotation (unreviewed entries).

Sub-pathway: succinate from succinyl-CoA (ligase route)
Step 1 of 1: succinate--CoA ligase (ADP-forming) (EC 6.2.1.5). Genes: MAA_02656 (E9ERR0), MAA_04733 (E9EXI4)
  succinate + ATP + CoA = succinyl-CoA + ADP + phosphate [RHEA:17661]

Sub-pathway: fumarate from succinate (eukaryal route)
Step 1 of 1: succinate dehydrogenase (EC 1.3.5.1). Genes: MAA_03382 (E9ETN3), MAA_05673 (E9F074)
  a quinone + succinate = fumarate + a quinol [RHEA:40523]

Not placed at a step:
Other members. Genes: MAA_09274 (E9FAH5), MAA_10465 (E9FDW6)
